Gluconeogenesis in Bacillus fungorum

Class: Carbohydrate biosynthesis. Proteins placed by automatic annotation (unreviewed entries).

Member: glucose-6-phosphate isomerase (EC 5.3.1.9). Genes: pgi (CO726_23145, A0A2G6Q8I5)
  alpha-D-glucose 6-phosphate = beta-D-fructose 6-phosphate [RHEA:11816]
Member: triose-phosphate isomerase (EC 5.3.1.1). Genes: tpiA (CO726_09700, A0A2G6QFG3)
  D-glyceraldehyde 3-phosphate = dihydroxyacetone phosphate [RHEA:18585]
Member: phosphoenolpyruvate carboxykinase (ATP) (EC 4.1.1.49). Genes: pckA (CO726_15875, A0A2G6QBV3)
  oxaloacetate + ATP = phosphoenolpyruvate + ADP + CO2 [RHEA:18617]
Member: L-serine ammonia-lyase (EC 4.3.1.17). Genes: sdaAB (CO726_01360, A0A2G6QKW7)
  L-serine = pyruvate + NH4(+) [RHEA:19169]
